A pathway in Rattus norvegicus.

How the pathway is wired (the order is not curated; it follows the arrows of the diagram):
1. (TRA, TRB) acts on the receptor antigen
2. (RT1-Da, HLA-DRB1) acts on antigen
3. Eos leads to Eos
4. Tc leads to Tc
5. Th leads to Th
6. B Cell leads to B Cell
7. B Cell leads to Plasma Cell
8. Plasma Cell leads to antibodies
9. T-helper inhibits Il2
10. T-helper leads to Eos
11. T-helper leads to Tc
12. T-helper leads to Th
13. T-helper leads to Lymphocyte Activated Killer Cells (LAK)
14. T-helper leads to B Cell
15. T-helper leads to B Cell + Plasma Cell
16. T-helper leads to NK cell
17. T-helper leads to Mast Cell
18. T-helper leads to Hematopoietic Stem Cell
19. T-helper leads to Macrophage
20. Hematopoietic Stem Cell leads to Hematopoiesis
21. Macrophage leads to T-helper
22. Macrophage leads to Neutrophil
23. Macrophage leads to Hematopoietic Stem Cell
24. Macrophage leads to Hypothalamus (fever)
25. Macrophage leads to Endothelial Cells
26. Macrophage leads to Fibroblasts
27. T-helper leads to T-helper
28. Endothelial Cells leads to [Inflammatory Response]
29. Fibroblasts leads to [Inflammatory Response]

Also drawn, without a connecting line: (Il2, Il15, Ifng); (Il10, IL3, Il4); (IL3, Il5); (Tgfb1, Pdgfa); (Csf1, Csf3, Csf2, Tnf); (Il12b, Il11, Il1b, Il1a, Il6); (Il12b, Il15, Il2); (Il10, Il4, Il3, Ifng, IFN1@, Tnf, Il13); (CXCL2, Tnf); (Il3, Il7, Il6, Csf2); (Il10, Il4); (IFN1@, Il1a, Il15, CXCL1, Il6, Il12b, Il10, Ifnb1, Il1b, Tnf); (Il1a, Tnf, Il1b); (Tgfb1, Il13, Ifng, Il5, Il4, Il2); Tgfb1; Il2; Il4; Il6; CD4; Il1b; Il1a; Tnf

Members (25): Il1a, Il1b, Tgfb1, Il10, Cd4, Il3, Il4, Il13, Csf1, Il7, Ifng, Il2, Csf3, Tnf, Il15, Il5, Cxcl2, Cxcl1, Il6, Il12b, RT1-Da, Il11, Csf2, Pdgfa, Ifnb1

This is the pathway: Cytokines and inflammatory response
Rattus norvegicus pathway, WikiPathways WP530
This pathway was inferred from Homo sapiens pathway WP530.gpml (WP530_r137116) with a 86.0% conversion rate.
Classified as: eosinophil; neutrophil; signaling pathway; endothelial cell; plasma cell; macrophage; hematopoietic stem cell; helper T cell; B cell; mast cell; fibroblast; natural killer cell

Inflammation is a protective response to infection by the immune system that requires communication between different classes of immune cells to coordinate their actions. Acute inflammation is an important part of the immune response, but chronic inappropriate inflammation can lead to destruction of tissues in autoimmune disorders and perhaps neurodegenerative or cardiovascular disease. Secreted cytokine proteins provide signals between immune cells to coordinate the inflammatory response.
Sources: BioCarta.

Linked pathways: Inflammatory Response
Diagram labels: Clonal expansion of T cells; TCR; MHC II
References:
- Kataoka T (2009) Chemical biology of inflammatory cytokine signaling. J Antibiot (Tokyo). PMID 19834513